Organism: Hordeum vulgare
Source: MapMan bin assignment (PLAZA 5.0)

Thioredoxin reductase activities (6):
Horvu_MOREX_2H01G153200 Horvu_MOREX_2H01G554100 Horvu_MOREX_5H01G166400 Horvu_MOREX_6H01G009100 Horvu_MOREX_6H01G427900 Horvu_MOREX_7H01G279200

Peroxiredoxin activities (7):
Horvu_MOREX_2H01G178700, Horvu_MOREX_2H01G443100, Horvu_MOREX_3H01G244600, Horvu_MOREX_3H01G366000, Horvu_MOREX_6H01G229400, Horvu_MOREX_7H01G182100, Horvu_MOREX_7H01G550500

Thioredoxin activities (20):
Horvu_MOREX_2H01G348200, Horvu_MOREX_4H01G080200, Horvu_MOREX_6H01G494200, Horvu_MOREX_3H01G577600, Horvu_MOREX_2H01G746800, Horvu_MOREX_6H01G581400, Horvu_MOREX_1H01G445400, Horvu_MOREX_1H01G162300, Horvu_MOREX_1H01G485100, Horvu_MOREX_3H01G472700, Horvu_MOREX_1H01G196600, Horvu_MOREX_2H01G634400, Horvu_MOREX_5H01G634800, Horvu_MOREX_4H01G275700, Horvu_MOREX_7H01G647900, Horvu_MOREX_3H01G684700, Horvu_MOREX_5H01G346500, Horvu_MOREX_2H01G111000, Horvu_MOREX_6H01G555900, Horvu_MOREX_2H01G666800

Methionine sulfoxide reductase activities (6):
Horvu_MOREX_1H01G351100, Horvu_MOREX_1H01G388900, Horvu_MOREX_2H01G501600, Horvu_MOREX_6H01G504600, Horvu_MOREX_7H01G081600, Horvu_MOREX_7H01G480400

MapMan bin: Redox homeostasis > thiol-based redox regulation
Identifier: 10.4
Parent bin: Redox homeostasis
Child terms with annotated genes: Redox homeostasis > thiol-based redox regulation > thioredoxin reductase activities (6); Redox homeostasis > thiol-based redox regulation > peroxiredoxin activities (7); Redox homeostasis > thiol-based redox regulation > thioredoxin activities (20); Redox homeostasis > thiol-based redox regulation > methionine sulfoxide reductase activities (6)
